# Pavir.1KG020700 targets (part 3 of 12)

Organism: Panicum virgatum
Source: PlantRegMap

Genes with the motif in their promoter, continued:
Pavir.2KG549800, Pavir.2KG549900, Pavir.2KG550300, Pavir.2KG550500, Pavir.2KG550900, Pavir.2KG551100, Pavir.2KG552200, Pavir.2KG552600, Pavir.2KG553600, Pavir.2KG554300, Pavir.2KG556200, Pavir.2KG556700, Pavir.2KG557100, Pavir.2KG557400, Pavir.2KG557800, Pavir.2KG558200, Pavir.2KG558700, Pavir.2KG559100, Pavir.2KG559200, Pavir.2KG559300, Pavir.2KG559500, Pavir.2KG560200, Pavir.2KG560800, Pavir.2KG560900, Pavir.2KG561400,
Pavir.2KG562000, Pavir.2KG562100, Pavir.2KG562300, Pavir.2KG563300, Pavir.2KG563900, Pavir.2KG564400, Pavir.2KG564500, Pavir.2KG565000, Pavir.2KG565800, Pavir.2KG567100, Pavir.2KG567600, Pavir.2KG568300, Pavir.2KG568400, Pavir.2KG568600, Pavir.2KG569500, Pavir.2KG569900, Pavir.2KG570100, Pavir.2KG570300, Pavir.2KG570800, Pavir.2KG571000, Pavir.2KG571600, Pavir.2KG572400, Pavir.2KG572800, Pavir.2KG573000, Pavir.2KG574000,
Pavir.2KG574500, Pavir.2KG574900, Pavir.2KG575000, Pavir.2KG575200, Pavir.2KG576700, Pavir.2KG577000, Pavir.2KG577900, Pavir.2KG578600, Pavir.2KG579100, Pavir.2KG579400, Pavir.2KG579500, Pavir.2KG579900, Pavir.2KG580000, Pavir.2KG580200, Pavir.2KG580400, Pavir.2KG580500, Pavir.2KG581000, Pavir.2KG581100, Pavir.2KG581300, Pavir.2KG582100, Pavir.2KG582500, Pavir.2KG582800, Pavir.2KG582900, Pavir.2KG583900, Pavir.2KG585500,
Pavir.2KG586700, Pavir.2KG587000, Pavir.2KG587700, Pavir.2KG587800, Pavir.2KG588100, Pavir.2KG588400, Pavir.2KG589400, Pavir.2KG591000, Pavir.2KG591200, Pavir.2KG591300, Pavir.2KG591800, Pavir.2KG591900, Pavir.2KG592000, Pavir.2KG592900, Pavir.2KG593200, Pavir.2KG593600, Pavir.2KG593900, Pavir.2KG595100, Pavir.2KG595800, Pavir.2NG000300, Pavir.2NG000400, Pavir.2NG000500, Pavir.2NG002000, Pavir.2NG002300, Pavir.2NG002700,
Pavir.2NG002800, Pavir.2NG003400, Pavir.2NG003800, Pavir.2NG004200, Pavir.2NG004300, Pavir.2NG006400, Pavir.2NG006800, Pavir.2NG006900, Pavir.2NG007200, Pavir.2NG007300, Pavir.2NG007500, Pavir.2NG008100, Pavir.2NG008300, Pavir.2NG008400, Pavir.2NG008600, Pavir.2NG008700, Pavir.2NG009200, Pavir.2NG009300, Pavir.2NG009400, Pavir.2NG010100, Pavir.2NG010200, Pavir.2NG012000, Pavir.2NG012200, Pavir.2NG012300, Pavir.2NG013600,
Pavir.2NG013700, Pavir.2NG014000, Pavir.2NG015200, Pavir.2NG015900, Pavir.2NG016700, Pavir.2NG017200, Pavir.2NG017300, Pavir.2NG017400, Pavir.2NG018700, Pavir.2NG019000, Pavir.2NG020200, Pavir.2NG022000, Pavir.2NG023500, Pavir.2NG023700, Pavir.2NG023900, Pavir.2NG025600, Pavir.2NG025800, Pavir.2NG026100, Pavir.2NG026200, Pavir.2NG026400, Pavir.2NG027200, Pavir.2NG028500, Pavir.2NG029700, Pavir.2NG029800, Pavir.2NG031400,
Pavir.2NG032100, Pavir.2NG032500, Pavir.2NG033400, Pavir.2NG033600, Pavir.2NG033700, Pavir.2NG035300, Pavir.2NG037000, Pavir.2NG038400, Pavir.2NG039000, Pavir.2NG040200, Pavir.2NG040300, Pavir.2NG040400, Pavir.2NG040700, Pavir.2NG041500, Pavir.2NG042600, Pavir.2NG043000, Pavir.2NG043400, Pavir.2NG043500, Pavir.2NG043900, Pavir.2NG044400, Pavir.2NG044700, Pavir.2NG045200, Pavir.2NG045700, Pavir.2NG045800, Pavir.2NG045900,
Pavir.2NG046100, Pavir.2NG046200, Pavir.2NG047900, Pavir.2NG048400, Pavir.2NG048500, Pavir.2NG049200, Pavir.2NG049700, Pavir.2NG050900, Pavir.2NG051700, Pavir.2NG051900, Pavir.2NG052800, Pavir.2NG053800, Pavir.2NG054500, Pavir.2NG054600, Pavir.2NG054800, Pavir.2NG054900, Pavir.2NG055200, Pavir.2NG055500, Pavir.2NG055600, Pavir.2NG055700, Pavir.2NG055800, Pavir.2NG055900, Pavir.2NG056600, Pavir.2NG056800, Pavir.2NG057000,
Pavir.2NG057600, Pavir.2NG058000, Pavir.2NG059900, Pavir.2NG060400, Pavir.2NG061200, Pavir.2NG061400, Pavir.2NG062300, Pavir.2NG062900, Pavir.2NG063000, Pavir.2NG063100, Pavir.2NG063700, Pavir.2NG064200, Pavir.2NG064500, Pavir.2NG064700, Pavir.2NG065300, Pavir.2NG065800, Pavir.2NG065900, Pavir.2NG066000, Pavir.2NG066200, Pavir.2NG067000, Pavir.2NG067500, Pavir.2NG067600, Pavir.2NG068200, Pavir.2NG068700, Pavir.2NG068800,
Pavir.2NG069100, Pavir.2NG069800, Pavir.2NG070000, Pavir.2NG070200, Pavir.2NG070400, Pavir.2NG070500, Pavir.2NG070600, Pavir.2NG071200, Pavir.2NG071600, Pavir.2NG072200, Pavir.2NG073100, Pavir.2NG073500, Pavir.2NG073600, Pavir.2NG075300, Pavir.2NG075400, Pavir.2NG076200, Pavir.2NG076300, Pavir.2NG076600, Pavir.2NG076800, Pavir.2NG077100, Pavir.2NG077300, Pavir.2NG078200, Pavir.2NG078800, Pavir.2NG079400, Pavir.2NG079500,
Pavir.2NG080500, Pavir.2NG080600, Pavir.2NG081400, Pavir.2NG081600, Pavir.2NG084400, Pavir.2NG085500, Pavir.2NG085600, Pavir.2NG086000, Pavir.2NG086100, Pavir.2NG086600, Pavir.2NG087000, Pavir.2NG087100, Pavir.2NG087600, Pavir.2NG087700, Pavir.2NG088500, Pavir.2NG091900, Pavir.2NG092000, Pavir.2NG092900, Pavir.2NG093800, Pavir.2NG093900, Pavir.2NG094000, Pavir.2NG095600, Pavir.2NG095800, Pavir.2NG095900, Pavir.2NG097300,
Pavir.2NG097900, Pavir.2NG099000, Pavir.2NG100000, Pavir.2NG100200, Pavir.2NG100300, Pavir.2NG100400, Pavir.2NG100500, Pavir.2NG100700, Pavir.2NG102100, Pavir.2NG102200, Pavir.2NG102300, Pavir.2NG102900, Pavir.2NG103900, Pavir.2NG104300, Pavir.2NG105600, Pavir.2NG105700, Pavir.2NG107000, Pavir.2NG107900, Pavir.2NG108700, Pavir.2NG108800, Pavir.2NG108900, Pavir.2NG109100, Pavir.2NG109300, Pavir.2NG109400, Pavir.2NG109700,
Pavir.2NG110000, Pavir.2NG110300, Pavir.2NG110900, Pavir.2NG111300, Pavir.2NG111600, Pavir.2NG111900, Pavir.2NG112300, Pavir.2NG113600, Pavir.2NG114500, Pavir.2NG114600, Pavir.2NG114700, Pavir.2NG115200, Pavir.2NG115400, Pavir.2NG115600, Pavir.2NG116100, Pavir.2NG116300, Pavir.2NG117200, Pavir.2NG117400, Pavir.2NG117700, Pavir.2NG117800, Pavir.2NG117900, Pavir.2NG118100, Pavir.2NG118300, Pavir.2NG118500, Pavir.2NG119500,
Pavir.2NG120200, Pavir.2NG120600, Pavir.2NG121000, Pavir.2NG122400, Pavir.2NG123500, Pavir.2NG123700, Pavir.2NG124100, Pavir.2NG124400, Pavir.2NG125000, Pavir.2NG125800, Pavir.2NG126600, Pavir.2NG126700, Pavir.2NG126800, Pavir.2NG126900, Pavir.2NG127000, Pavir.2NG127100, Pavir.2NG129200, Pavir.2NG129600, Pavir.2NG131800, Pavir.2NG132300, Pavir.2NG134200, Pavir.2NG135500, Pavir.2NG135600, Pavir.2NG135700, Pavir.2NG136200,
Pavir.2NG136300, Pavir.2NG136500, Pavir.2NG136700, Pavir.2NG137200, Pavir.2NG137300, Pavir.2NG138000, Pavir.2NG138100, Pavir.2NG138800, Pavir.2NG138900, Pavir.2NG139200, Pavir.2NG139500, Pavir.2NG140200, Pavir.2NG140500, Pavir.2NG140900, Pavir.2NG141000, Pavir.2NG141400, Pavir.2NG141700, Pavir.2NG141800, Pavir.2NG145400, Pavir.2NG145500, Pavir.2NG146900, Pavir.2NG147100, Pavir.2NG148400, Pavir.2NG148600, Pavir.2NG149000,
Pavir.2NG149100, Pavir.2NG149200, Pavir.2NG149300, Pavir.2NG149400, Pavir.2NG149500, Pavir.2NG149700, Pavir.2NG150300, Pavir.2NG150400, Pavir.2NG151300, Pavir.2NG151400, Pavir.2NG152100, Pavir.2NG152600, Pavir.2NG153100, Pavir.2NG153400, Pavir.2NG153500, Pavir.2NG154400, Pavir.2NG154500, Pavir.2NG155500, Pavir.2NG155800, Pavir.2NG155900, Pavir.2NG156000, Pavir.2NG156200, Pavir.2NG157400, Pavir.2NG158300, Pavir.2NG158400,
Pavir.2NG158500, Pavir.2NG158600, Pavir.2NG158700, Pavir.2NG159100, Pavir.2NG159600, Pavir.2NG160300, Pavir.2NG160500, Pavir.2NG161200, Pavir.2NG162200, Pavir.2NG163400, Pavir.2NG165400, Pavir.2NG165700, Pavir.2NG165800, Pavir.2NG166600, Pavir.2NG167400, Pavir.2NG167700, Pavir.2NG168100, Pavir.2NG168200, Pavir.2NG168500, Pavir.2NG170600, Pavir.2NG171200, Pavir.2NG171800, Pavir.2NG172000, Pavir.2NG172200, Pavir.2NG172300,
Pavir.2NG173300, Pavir.2NG173500, Pavir.2NG173800, Pavir.2NG174700, Pavir.2NG175000, Pavir.2NG175500, Pavir.2NG175700, Pavir.2NG175900, Pavir.2NG176600, Pavir.2NG176900, Pavir.2NG177100, Pavir.2NG177200, Pavir.2NG178000, Pavir.2NG179400, Pavir.2NG179900, Pavir.2NG181500, Pavir.2NG182100, Pavir.2NG183400, Pavir.2NG183800, Pavir.2NG184400, Pavir.2NG185400, Pavir.2NG185500, Pavir.2NG186700, Pavir.2NG186800, Pavir.2NG187300,
Pavir.2NG187800, Pavir.2NG187900, Pavir.2NG188400, Pavir.2NG189900, Pavir.2NG190000, Pavir.2NG190600, Pavir.2NG192200, Pavir.2NG194300, Pavir.2NG195200, Pavir.2NG196700, Pavir.2NG196800, Pavir.2NG197400, Pavir.2NG197800, Pavir.2NG198800, Pavir.2NG198900, Pavir.2NG199300, Pavir.2NG199500, Pavir.2NG199700, Pavir.2NG200500, Pavir.2NG200600, Pavir.2NG201400, Pavir.2NG201600, Pavir.2NG201700, Pavir.2NG201800, Pavir.2NG202300,
Pavir.2NG202400, Pavir.2NG202500, Pavir.2NG203000, Pavir.2NG204000, Pavir.2NG204200, Pavir.2NG204400, Pavir.2NG204900, Pavir.2NG205000, Pavir.2NG205300, Pavir.2NG205700, Pavir.2NG205900, Pavir.2NG206100, Pavir.2NG206700, Pavir.2NG206800, Pavir.2NG207400, Pavir.2NG207800, Pavir.2NG209500, Pavir.2NG209600, Pavir.2NG210400, Pavir.2NG210500, Pavir.2NG210600, Pavir.2NG211000, Pavir.2NG211300, Pavir.2NG211400, Pavir.2NG213300,
Pavir.2NG213400, Pavir.2NG213500, Pavir.2NG213600, Pavir.2NG213800, Pavir.2NG214300, Pavir.2NG214600, Pavir.2NG214700, Pavir.2NG214800, Pavir.2NG214900, Pavir.2NG215300, Pavir.2NG215500, Pavir.2NG215700, Pavir.2NG216700, Pavir.2NG216900, Pavir.2NG218100, Pavir.2NG218200, Pavir.2NG218600, Pavir.2NG218800, Pavir.2NG219200, Pavir.2NG219700, Pavir.2NG220000, Pavir.2NG220400, Pavir.2NG220800, Pavir.2NG221300, Pavir.2NG221400,
Pavir.2NG221500, Pavir.2NG223100, Pavir.2NG223300, Pavir.2NG224700, Pavir.2NG225700, Pavir.2NG225800, Pavir.2NG225900, Pavir.2NG226500, Pavir.2NG226900, Pavir.2NG227400, Pavir.2NG228700, Pavir.2NG231600, Pavir.2NG231700, Pavir.2NG231800, Pavir.2NG232000, Pavir.2NG232200, Pavir.2NG232500, Pavir.2NG232800, Pavir.2NG234000, Pavir.2NG234300, Pavir.2NG235300, Pavir.2NG235500, Pavir.2NG235600, Pavir.2NG235900, Pavir.2NG236300,
Pavir.2NG236600, Pavir.2NG236800, Pavir.2NG237100, Pavir.2NG238000, Pavir.2NG238400, Pavir.2NG239700, Pavir.2NG239900, Pavir.2NG240000, Pavir.2NG240200, Pavir.2NG240400, Pavir.2NG240900, Pavir.2NG241400, Pavir.2NG242100, Pavir.2NG242500, Pavir.2NG242600, Pavir.2NG243400, Pavir.2NG243700, Pavir.2NG244200, Pavir.2NG244600, Pavir.2NG244900, Pavir.2NG245800, Pavir.2NG246000, Pavir.2NG247200, Pavir.2NG247700, Pavir.2NG248000,
Pavir.2NG248200, Pavir.2NG248500, Pavir.2NG248700, Pavir.2NG249000, Pavir.2NG249200, Pavir.2NG249400, Pavir.2NG249500, Pavir.2NG250000, Pavir.2NG250100, Pavir.2NG251000, Pavir.2NG251500, Pavir.2NG251600, Pavir.2NG251700, Pavir.2NG252000, Pavir.2NG252300, Pavir.2NG252900, Pavir.2NG255000, Pavir.2NG256100, Pavir.2NG258100, Pavir.2NG259000, Pavir.2NG259200, Pavir.2NG259500, Pavir.2NG260700, Pavir.2NG261400, Pavir.2NG262000,
Pavir.2NG263400, Pavir.2NG264400, Pavir.2NG264500, Pavir.2NG265000, Pavir.2NG265900, Pavir.2NG267500, Pavir.2NG268000, Pavir.2NG268900, Pavir.2NG269300, Pavir.2NG269700, Pavir.2NG270000, Pavir.2NG270400, Pavir.2NG271700, Pavir.2NG273600, Pavir.2NG274400, Pavir.2NG275100, Pavir.2NG275200, Pavir.2NG275600, Pavir.2NG275700, Pavir.2NG276600, Pavir.2NG278200, Pavir.2NG278800, Pavir.2NG279400, Pavir.2NG280400, Pavir.2NG280800,
Pavir.2NG281000, Pavir.2NG282000, Pavir.2NG282300, Pavir.2NG283200, Pavir.2NG284000, Pavir.2NG284100, Pavir.2NG284200, Pavir.2NG284700, Pavir.2NG284900, Pavir.2NG285000, Pavir.2NG285100, Pavir.2NG285500, Pavir.2NG285600, Pavir.2NG285900, Pavir.2NG286600, Pavir.2NG286700, Pavir.2NG286800, Pavir.2NG287500, Pavir.2NG287600, Pavir.2NG287900, Pavir.2NG289100, Pavir.2NG290600, Pavir.2NG290800, Pavir.2NG292200, Pavir.2NG292400,
Pavir.2NG293900, Pavir.2NG294200, Pavir.2NG294700, Pavir.2NG295200, Pavir.2NG295300, Pavir.2NG296100, Pavir.2NG296200, Pavir.2NG296300, Pavir.2NG298200, Pavir.2NG298300, Pavir.2NG298500, Pavir.2NG298800, Pavir.2NG299700, Pavir.2NG300200, Pavir.2NG300300, Pavir.2NG300700, Pavir.2NG301000, Pavir.2NG301400, Pavir.2NG302900, Pavir.2NG303400, Pavir.2NG306500, Pavir.2NG306600, Pavir.2NG307100, Pavir.2NG307600, Pavir.2NG307900,
Pavir.2NG309400, Pavir.2NG309500, Pavir.2NG310900, Pavir.2NG311200, Pavir.2NG311300, Pavir.2NG311900, Pavir.2NG313400, Pavir.2NG314000, Pavir.2NG314400, Pavir.2NG314800, Pavir.2NG315300, Pavir.2NG315500, Pavir.2NG316400, Pavir.2NG316800, Pavir.2NG317700, Pavir.2NG317900, Pavir.2NG318700, Pavir.2NG319100, Pavir.2NG319200, Pavir.2NG319400, Pavir.2NG319800, Pavir.2NG320400, Pavir.2NG320600, Pavir.2NG321900, Pavir.2NG322000,
Pavir.2NG322500, Pavir.2NG323500, Pavir.2NG324300, Pavir.2NG324400, Pavir.2NG324500, Pavir.2NG324600, Pavir.2NG325800, Pavir.2NG327100, Pavir.2NG327200, Pavir.2NG327700, Pavir.2NG327900, Pavir.2NG328500, Pavir.2NG329300, Pavir.2NG329600, Pavir.2NG330400, Pavir.2NG331000, Pavir.2NG331600, Pavir.2NG332100, Pavir.2NG332300, Pavir.2NG332600, Pavir.2NG334200, Pavir.2NG334900, Pavir.2NG335400, Pavir.2NG336000, Pavir.2NG336200,
Pavir.2NG336900, Pavir.2NG337700, Pavir.2NG338300, Pavir.2NG338800, Pavir.2NG339400, Pavir.2NG339600, Pavir.2NG339900, Pavir.2NG340400, Pavir.2NG340800, Pavir.2NG341100, Pavir.2NG342000, Pavir.2NG342500, Pavir.2NG343400, Pavir.2NG343500, Pavir.2NG344400, Pavir.2NG345300, Pavir.2NG345600, Pavir.2NG346300, Pavir.2NG346800, Pavir.2NG347000, Pavir.2NG347300, Pavir.2NG348500, Pavir.2NG348800, Pavir.2NG349100, Pavir.2NG349700,
Pavir.2NG349900, Pavir.2NG351000, Pavir.2NG351700, Pavir.2NG352500, Pavir.2NG353100, Pavir.2NG353700, Pavir.2NG353800, Pavir.2NG353900, Pavir.2NG355800, Pavir.2NG356100, Pavir.2NG356400, Pavir.2NG357300, Pavir.2NG357600, Pavir.2NG357700, Pavir.2NG358300, Pavir.2NG359000, Pavir.2NG359300, Pavir.2NG359800, Pavir.2NG359900, Pavir.2NG360700, Pavir.2NG362600, Pavir.2NG362700, Pavir.2NG362900, Pavir.2NG363400, Pavir.2NG363700,
Pavir.2NG366000, Pavir.2NG367300, Pavir.2NG367400, Pavir.2NG367600, Pavir.2NG369000, Pavir.2NG370200, Pavir.2NG371300, Pavir.2NG371700, Pavir.2NG371900, Pavir.2NG372200, Pavir.2NG372300, Pavir.2NG373100, Pavir.2NG373600, Pavir.2NG374400, Pavir.2NG375200, Pavir.2NG375300, Pavir.2NG376500, Pavir.2NG376700, Pavir.2NG377500, Pavir.2NG378100, Pavir.2NG378400, Pavir.2NG378500, Pavir.2NG379100, Pavir.2NG380600, Pavir.2NG381300,
Pavir.2NG381600, Pavir.2NG382400, Pavir.2NG382700, Pavir.2NG384300, Pavir.2NG384400, Pavir.2NG385300, Pavir.2NG386000, Pavir.2NG386500, Pavir.2NG386600, Pavir.2NG386900, Pavir.2NG387200, Pavir.2NG388900, Pavir.2NG389600, Pavir.2NG389900, Pavir.2NG390200, Pavir.2NG391100, Pavir.2NG391700, Pavir.2NG391800, Pavir.2NG392100, Pavir.2NG392200, Pavir.2NG392500, Pavir.2NG392700, Pavir.2NG393300, Pavir.2NG393400, Pavir.2NG393500,
Pavir.2NG394300, Pavir.2NG394400, Pavir.2NG395400, Pavir.2NG395800, Pavir.2NG396200, Pavir.2NG396300, Pavir.2NG396500, Pavir.2NG396900, Pavir.2NG397200, Pavir.2NG398000, Pavir.2NG398400, Pavir.2NG398600, Pavir.2NG399700, Pavir.2NG400200, Pavir.2NG400300, Pavir.2NG400500, Pavir.2NG400600, Pavir.2NG401900, Pavir.2NG402400, Pavir.2NG402900, Pavir.2NG403400, Pavir.2NG404000, Pavir.2NG404100, Pavir.2NG404600, Pavir.2NG407200,
Pavir.2NG407300, Pavir.2NG407400, Pavir.2NG407500, Pavir.2NG408600, Pavir.2NG408700, Pavir.2NG409000, Pavir.2NG409200, Pavir.2NG411300, Pavir.2NG411900, Pavir.2NG412300, Pavir.2NG412700, Pavir.2NG412900, Pavir.2NG413900, Pavir.2NG414000, Pavir.2NG414700, Pavir.2NG415000, Pavir.2NG415300, Pavir.2NG415900, Pavir.2NG416400, Pavir.2NG417300, Pavir.2NG417900, Pavir.2NG418400, Pavir.2NG418500, Pavir.2NG419000, Pavir.2NG419200,
Pavir.2NG419500, Pavir.2NG419600, Pavir.2NG419700, Pavir.2NG419900, Pavir.2NG420900, Pavir.2NG421000, Pavir.2NG422600, Pavir.2NG423100, Pavir.2NG424100, Pavir.2NG424200, Pavir.2NG424600, Pavir.2NG424800, Pavir.2NG425500, Pavir.2NG426800, Pavir.2NG427400, Pavir.2NG427500, Pavir.2NG428500, Pavir.2NG428800, Pavir.2NG428900, Pavir.2NG429600, Pavir.2NG430400, Pavir.2NG431100, Pavir.2NG431600, Pavir.2NG431900, Pavir.2NG432100,
Pavir.2NG432800, Pavir.2NG434700, Pavir.2NG434800, Pavir.2NG435800, Pavir.2NG436200, Pavir.2NG436500, Pavir.2NG436700, Pavir.2NG437900, Pavir.2NG439800, Pavir.2NG440500, Pavir.2NG440600, Pavir.2NG440700, Pavir.2NG441500, Pavir.2NG442400, Pavir.2NG443700, Pavir.2NG443800, Pavir.2NG444100, Pavir.2NG444300, Pavir.2NG444500, Pavir.2NG444700, Pavir.2NG445400, Pavir.2NG446500, Pavir.2NG447000, Pavir.2NG447200, Pavir.2NG447500,
Pavir.2NG447700, Pavir.2NG448500, Pavir.2NG448800, Pavir.2NG450500, Pavir.2NG451100, Pavir.2NG451200, Pavir.2NG451300, Pavir.2NG452700, Pavir.2NG453300, Pavir.2NG455800, Pavir.2NG455900, Pavir.2NG456100, Pavir.2NG458300, Pavir.2NG458700, Pavir.2NG458900, Pavir.2NG459900, Pavir.2NG460200, Pavir.2NG460300, Pavir.2NG461500, Pavir.2NG462700, Pavir.2NG463400, Pavir.2NG463500, Pavir.2NG463800, Pavir.2NG464400, Pavir.2NG464500,
Pavir.2NG464600, Pavir.2NG464700, Pavir.2NG465100, Pavir.2NG466200, Pavir.2NG466400, Pavir.2NG467000, Pavir.2NG468700, Pavir.2NG468900, Pavir.2NG469000, Pavir.2NG469400, Pavir.2NG470100, Pavir.2NG470400, Pavir.2NG470900, Pavir.2NG471300, Pavir.2NG471800, Pavir.2NG472500, Pavir.2NG473000, Pavir.2NG473700, Pavir.2NG473800, Pavir.2NG474800, Pavir.2NG475100, Pavir.2NG475500, Pavir.2NG475700, Pavir.2NG476000, Pavir.2NG476300,
Pavir.2NG476500, Pavir.2NG477400, Pavir.2NG477600, Pavir.2NG478000, Pavir.2NG479800, Pavir.2NG480800, Pavir.2NG481100, Pavir.2NG481400, Pavir.2NG482600, Pavir.2NG483200, Pavir.2NG483600, Pavir.2NG483700, Pavir.2NG483900, Pavir.2NG484500, Pavir.2NG484600, Pavir.2NG484700, Pavir.2NG484900, Pavir.2NG485000, Pavir.2NG485300, Pavir.2NG485500, Pavir.2NG485600, Pavir.2NG485700, Pavir.2NG485800, Pavir.2NG487900, Pavir.2NG488100,
Pavir.2NG488200, Pavir.2NG489000, Pavir.2NG489200, Pavir.2NG489300, Pavir.2NG490000, Pavir.2NG490700, Pavir.2NG490800, Pavir.2NG491100, Pavir.2NG491200, Pavir.2NG491800, Pavir.2NG492200, Pavir.2NG493000, Pavir.2NG493100, Pavir.2NG493300, Pavir.2NG493900, Pavir.2NG494600, Pavir.2NG494700, Pavir.2NG496400, Pavir.2NG496800, Pavir.2NG497000, Pavir.2NG497400, Pavir.2NG497800, Pavir.2NG497900, Pavir.2NG498100, Pavir.2NG498300,
Pavir.2NG498900, Pavir.2NG499000, Pavir.2NG499400, Pavir.2NG499900, Pavir.2NG500400, Pavir.2NG500500, Pavir.2NG500600, Pavir.2NG501800, Pavir.2NG503000, Pavir.2NG503400, Pavir.2NG504400, Pavir.2NG504500, Pavir.2NG504600, Pavir.2NG504800, Pavir.2NG504900, Pavir.2NG506200, Pavir.2NG506300, Pavir.2NG506400, Pavir.2NG507800, Pavir.2NG507900, Pavir.2NG508100, Pavir.2NG509500, Pavir.2NG509600, Pavir.2NG509700, Pavir.2NG509800,
Pavir.2NG510100, Pavir.2NG510400, Pavir.2NG510500, Pavir.2NG511300, Pavir.2NG512500, Pavir.2NG513600, Pavir.2NG515700, Pavir.2NG515900, Pavir.2NG516200, Pavir.2NG516300, Pavir.2NG516800, Pavir.2NG516900, Pavir.2NG517600, Pavir.2NG517800, Pavir.2NG519100, Pavir.2NG520200, Pavir.2NG520500, Pavir.2NG520600, Pavir.2NG520700, Pavir.2NG521400, Pavir.2NG521500, Pavir.2NG521900, Pavir.2NG524000, Pavir.2NG524300, Pavir.2NG524500,
Pavir.2NG524600, Pavir.2NG524900, Pavir.2NG526200, Pavir.2NG526600, Pavir.2NG526800, Pavir.2NG526900, Pavir.2NG527200, Pavir.2NG527300, Pavir.2NG527800, Pavir.2NG528500, Pavir.2NG528600, Pavir.2NG529400, Pavir.2NG529600, Pavir.2NG529800, Pavir.2NG530200, Pavir.2NG530600, Pavir.2NG531300, Pavir.2NG532000, Pavir.2NG532400, Pavir.2NG532500, Pavir.2NG533000, Pavir.2NG534400, Pavir.2NG534700, Pavir.2NG535000, Pavir.2NG535900,
Pavir.2NG536200, Pavir.2NG536700, Pavir.2NG538300, Pavir.2NG540000, Pavir.2NG540300, Pavir.2NG540400, Pavir.2NG540700, Pavir.2NG541200, Pavir.2NG541400, Pavir.2NG542100, Pavir.2NG542400, Pavir.2NG542500, Pavir.2NG542700, Pavir.2NG544200, Pavir.2NG544300, Pavir.2NG544600, Pavir.2NG544700, Pavir.2NG547500, Pavir.2NG547800, Pavir.2NG547900, Pavir.2NG548100, Pavir.2NG550100, Pavir.2NG550300, Pavir.2NG550700, Pavir.2NG551700,
Pavir.2NG551900, Pavir.2NG552300, Pavir.2NG552800, Pavir.2NG553200, Pavir.2NG553300, Pavir.2NG553500, Pavir.2NG553800, Pavir.2NG554000, Pavir.2NG554200, Pavir.2NG554500, Pavir.2NG554600, Pavir.2NG555000, Pavir.2NG555500, Pavir.2NG556700, Pavir.2NG556900, Pavir.2NG557900, Pavir.2NG558000, Pavir.2NG558400, Pavir.2NG560500, Pavir.2NG562100, Pavir.2NG563100, Pavir.2NG563200, Pavir.2NG563300, Pavir.2NG563900, Pavir.2NG565300,
Pavir.2NG565500, Pavir.2NG566600, Pavir.2NG566800, Pavir.2NG567600, Pavir.2NG568600, Pavir.2NG568900, Pavir.2NG569300, Pavir.2NG569600, Pavir.2NG570600, Pavir.2NG571200, Pavir.2NG571300, Pavir.2NG571400, Pavir.2NG571500, Pavir.2NG572900, Pavir.2NG573000, Pavir.2NG573100, Pavir.2NG573600, Pavir.2NG573800, Pavir.2NG573900, Pavir.2NG574000, Pavir.2NG575500, Pavir.2NG575600, Pavir.2NG576000, Pavir.2NG577200, Pavir.2NG577600,
Pavir.2NG578400, Pavir.2NG578600, Pavir.2NG578700, Pavir.2NG579000, Pavir.2NG579100, Pavir.2NG579700, Pavir.2NG580600, Pavir.2NG581100, Pavir.2NG581900, Pavir.2NG582100, Pavir.2NG582800, Pavir.2NG583000, Pavir.2NG584800, Pavir.2NG584900, Pavir.2NG585200, Pavir.2NG585500, Pavir.2NG585700, Pavir.2NG586000, Pavir.2NG586200, Pavir.2NG586800, Pavir.2NG587100, Pavir.2NG587400, Pavir.2NG588300, Pavir.2NG588700, Pavir.2NG588800,
Pavir.2NG589600, Pavir.2NG590000, Pavir.2NG590600, Pavir.2NG591100, Pavir.2NG591900, Pavir.2NG592000, Pavir.2NG592500, Pavir.2NG592700, Pavir.2NG593300, Pavir.2NG593500, Pavir.2NG593700, Pavir.2NG593800, Pavir.2NG594400, Pavir.2NG594600, Pavir.2NG594700, Pavir.2NG595000, Pavir.2NG595100, Pavir.2NG595400, Pavir.2NG595500, Pavir.2NG595800, Pavir.2NG595900, Pavir.2NG597300, Pavir.2NG597400, Pavir.2NG597600, Pavir.2NG597700,
Pavir.2NG598300, Pavir.2NG598600, Pavir.2NG599100, Pavir.2NG601900, Pavir.2NG602200, Pavir.2NG602400, Pavir.2NG603100, Pavir.2NG604700, Pavir.2NG605700, Pavir.2NG605800, Pavir.2NG606200, Pavir.2NG606400, Pavir.2NG606900, Pavir.2NG607300, Pavir.2NG607500, Pavir.2NG607800, Pavir.2NG609000, Pavir.2NG610200, Pavir.2NG610400, Pavir.2NG610700, Pavir.2NG611400, Pavir.2NG613300, Pavir.2NG613600, Pavir.2NG613700, Pavir.2NG613900,
Pavir.2NG614500, Pavir.2NG614600, Pavir.2NG614700, Pavir.2NG614800, Pavir.2NG615000, Pavir.2NG615300, Pavir.2NG615400, Pavir.2NG616000, Pavir.2NG616100, Pavir.2NG616200, Pavir.2NG616600, Pavir.2NG616700, Pavir.2NG617200, Pavir.2NG617500, Pavir.2NG618100, Pavir.2NG618300, Pavir.2NG619100, Pavir.2NG619200, Pavir.2NG619300, Pavir.2NG620600, Pavir.2NG621600, Pavir.2NG621700, Pavir.2NG622100, Pavir.2NG622200, Pavir.2NG623700,
Pavir.2NG625600, Pavir.2NG625900, Pavir.2NG626600, Pavir.2NG627300, Pavir.2NG627600, Pavir.2NG628200, Pavir.2NG629000, Pavir.2NG630100, Pavir.2NG630200, Pavir.2NG630300, Pavir.2NG631200, Pavir.2NG632200, Pavir.2NG632300, Pavir.2NG632600, Pavir.2NG633000, Pavir.2NG633600, Pavir.2NG633700, Pavir.2NG633800, Pavir.2NG634500, Pavir.2NG634700, Pavir.2NG635100, Pavir.2NG635300, Pavir.2NG636500, Pavir.2NG636900, Pavir.2NG637800,
Pavir.2NG638000, Pavir.2NG638100, Pavir.2NG638200, Pavir.2NG638500, Pavir.2NG639400, Pavir.2NG640800, Pavir.2NG641000, Pavir.2NG641200, Pavir.2NG642300, Pavir.2NG642500, Pavir.2NG642600, Pavir.2NG645500, Pavir.2NG645700, Pavir.2NG646500, Pavir.2NG648200, Pavir.2NG648900, Pavir.2NG649000, Pavir.2NG649500, Pavir.2NG649700, Pavir.2NG649900, Pavir.2NG650200, Pavir.2NG650300, Pavir.2NG650500, Pavir.2NG651900, Pavir.2NG652100,
Pavir.3KG001200, Pavir.3KG001800, Pavir.3KG002200, Pavir.3KG002500, Pavir.3KG002900, Pavir.3KG003000, Pavir.3KG003200, Pavir.3KG004700, Pavir.3KG004900, Pavir.3KG005000, Pavir.3KG005200, Pavir.3KG005700, Pavir.3KG005800, Pavir.3KG005900, Pavir.3KG006800, Pavir.3KG007200, Pavir.3KG007300, Pavir.3KG008200, Pavir.3KG008300, Pavir.3KG008800, Pavir.3KG009100, Pavir.3KG009200, Pavir.3KG009600, Pavir.3KG010100, Pavir.3KG011100,
Pavir.3KG011200, Pavir.3KG011400, Pavir.3KG011500, Pavir.3KG012200, Pavir.3KG012600, Pavir.3KG013500, Pavir.3KG013800, Pavir.3KG013900, Pavir.3KG015700, Pavir.3KG015800, Pavir.3KG016400, Pavir.3KG017000, Pavir.3KG018100, Pavir.3KG018400, Pavir.3KG018700, Pavir.3KG019600, Pavir.3KG021100, Pavir.3KG021200, Pavir.3KG021300, Pavir.3KG022700, Pavir.3KG022800, Pavir.3KG022900, Pavir.3KG023000, Pavir.3KG023400, Pavir.3KG023700,
Pavir.3KG023800, Pavir.3KG024000, Pavir.3KG024200, Pavir.3KG024400, Pavir.3KG024700, Pavir.3KG024800, Pavir.3KG025600, Pavir.3KG027400, Pavir.3KG027900, Pavir.3KG028100, Pavir.3KG028900, Pavir.3KG029200, Pavir.3KG029300, Pavir.3KG029600, Pavir.3KG029900, Pavir.3KG030500, Pavir.3KG030900, Pavir.3KG031000, Pavir.3KG031500, Pavir.3KG031900, Pavir.3KG032100, Pavir.3KG033100, Pavir.3KG033400, Pavir.3KG034900, Pavir.3KG035100,
Pavir.3KG035300, Pavir.3KG035700, Pavir.3KG036100, Pavir.3KG038000, Pavir.3KG038800, Pavir.3KG039100, Pavir.3KG039400, Pavir.3KG039600, Pavir.3KG040300, Pavir.3KG041000, Pavir.3KG041100, Pavir.3KG041600, Pavir.3KG042600, Pavir.3KG043000, Pavir.3KG043200, Pavir.3KG043600, Pavir.3KG045100, Pavir.3KG045500, Pavir.3KG045700, Pavir.3KG046800, Pavir.3KG046900, Pavir.3KG047500, Pavir.3KG049100, Pavir.3KG049300, Pavir.3KG049500,
Pavir.3KG050000, Pavir.3KG050100, Pavir.3KG050200, Pavir.3KG051500, Pavir.3KG052000, Pavir.3KG052800, Pavir.3KG053300, Pavir.3KG053400, Pavir.3KG053700, Pavir.3KG054600, Pavir.3KG055200, Pavir.3KG055300, Pavir.3KG056000, Pavir.3KG056300, Pavir.3KG056800, Pavir.3KG056900, Pavir.3KG058300, Pavir.3KG058600, Pavir.3KG059400, Pavir.3KG059600, Pavir.3KG060100, Pavir.3KG061100, Pavir.3KG061900, Pavir.3KG062300, Pavir.3KG062700,
Pavir.3KG063100, Pavir.3KG063200, Pavir.3KG063600, Pavir.3KG063700, Pavir.3KG064300, Pavir.3KG064500, Pavir.3KG065700, Pavir.3KG066100, Pavir.3KG066200, Pavir.3KG067600, Pavir.3KG067700, Pavir.3KG067800, Pavir.3KG068300, Pavir.3KG068600, Pavir.3KG068700, Pavir.3KG069400, Pavir.3KG069600, Pavir.3KG069700, Pavir.3KG070200, Pavir.3KG070300, Pavir.3KG070500, Pavir.3KG072600, Pavir.3KG074100, Pavir.3KG074700, Pavir.3KG074900,
Pavir.3KG076400, Pavir.3KG076500, Pavir.3KG076900, Pavir.3KG077500, Pavir.3KG078300, Pavir.3KG078900, Pavir.3KG079000, Pavir.3KG079500, Pavir.3KG079800, Pavir.3KG080100, Pavir.3KG081400, Pavir.3KG081500, Pavir.3KG081600, Pavir.3KG081900, Pavir.3KG082300, Pavir.3KG082600, Pavir.3KG082900, Pavir.3KG083600, Pavir.3KG084600, Pavir.3KG085200, Pavir.3KG085300, Pavir.3KG085900, Pavir.3KG086100, Pavir.3KG087100, Pavir.3KG088300,
Pavir.3KG089500, Pavir.3KG090200, Pavir.3KG090300, Pavir.3KG090400, Pavir.3KG091000, Pavir.3KG091100, Pavir.3KG091400, Pavir.3KG091500, Pavir.3KG091900, Pavir.3KG092700, Pavir.3KG093000, Pavir.3KG093400, Pavir.3KG093600, Pavir.3KG093900, Pavir.3KG094200, Pavir.3KG094500, Pavir.3KG095000, Pavir.3KG095300, Pavir.3KG095400, Pavir.3KG095600, Pavir.3KG097000, Pavir.3KG097100, Pavir.3KG097500, Pavir.3KG098000, Pavir.3KG098300,
Pavir.3KG098800, Pavir.3KG099700, Pavir.3KG100500, Pavir.3KG101100, Pavir.3KG101200, Pavir.3KG101500, Pavir.3KG102600, Pavir.3KG103300, Pavir.3KG103400, Pavir.3KG103500, Pavir.3KG103600, Pavir.3KG103800, Pavir.3KG103900, Pavir.3KG104000, Pavir.3KG105000, Pavir.3KG105100, Pavir.3KG105600, Pavir.3KG106500, Pavir.3KG106800, Pavir.3KG107000, Pavir.3KG107700, Pavir.3KG107900, Pavir.3KG108000, Pavir.3KG108300, Pavir.3KG108400
